L-leucine biosynthesis in Mariprofundus erugo

Class: Amino-acid biosynthesis. Proteins placed by automatic annotation (unreviewed entries).

Sub-pathway: L-leucine from 3-methyl-2-oxobutanoate
Step 1 of 4: 2-isopropylmalate synthase (EC 2.3.3.13). Genes: leuA (FEF65_10940, A0A5R9GKQ0)
  3-methyl-2-oxobutanoate + acetyl-CoA + H2O = (2S)-2-isopropylmalate + CoA + H(+) [RHEA:21524]
Step 2 of 4: 3-isopropylmalate dehydratase (EC 4.2.1.33). Genes: leuC (FEF65_02365, A0A5R9GWH3), leuD (FEF65_02370, A0A5R9H0N5)
  (2R,3S)-3-isopropylmalate = (2S)-2-isopropylmalate [RHEA:32287]
Step 3 of 4: 3-isopropylmalate dehydrogenase (EC 1.1.1.85). Genes: leuB (FEF65_06955, A0A5R9GMP6)
  (2R,3S)-3-isopropylmalate + NAD(+) = 4-methyl-2-oxopentanoate + CO2 + NADH [RHEA:32271]
Step 4 of 4: branched-chain-amino-acid transaminase (EC 2.6.1.42). Genes: ilvE (FEF65_02520, A0A5R9GRR5)
  L-valine + 2-oxoglutarate = 3-methyl-2-oxobutanoate + L-glutamate [RHEA:24813]
  L-isoleucine + 2-oxoglutarate = (S)-3-methyl-2-oxopentanoate + L-glutamate [RHEA:24801]
  L-leucine + 2-oxoglutarate = 4-methyl-2-oxopentanoate + L-glutamate [RHEA:18321]
